L-threonine degradation via oxydo-reductase pathway in Herbihabitans rhizosphaerae

Class: Amino-acid degradation. Proteins placed by automatic annotation (unreviewed entries).

Sub-pathway: glycine from L-threonine
Step 1 of 2: L-threonine 3-dehydrogenase (EC 1.1.1.103). Genes: tdh (EV193_105214, A0A4Q7KMW2)
  L-threonine + NAD(+) = (2S)-2-amino-3-oxobutanoate + NADH + H(+) [RHEA:13161]
Step 2 of 2: glycine C-acetyltransferase (EC 2.3.1.29). Genes: kbl (EV193_105213, A0A4Q7KM90)
  glycine + acetyl-CoA = (2S)-2-amino-3-oxobutanoate + CoA [RHEA:20736]
